Organism: Streptomyces bingchenggensis BCW-1. Proteins placed by automatic annotation (unreviewed entries).

Member: dTDP-4-dehydrorhamnose 3,5-epimerase (EC 5.1.3.13). Genes: SBI_09561 (D7C9G7)
  dTDP-4-dehydro-6-deoxy-alpha-D-glucose = dTDP-4-dehydro-beta-L-rhamnose [RHEA:16969]
Other members. Genes: SBI_09447 (D7C7L7)

Pathway: dTDP-L-rhamnose biosynthesis (carbohydrate biosynthesis) in Streptomyces bingchenggensis BCW-1.
